Ubiquinone and other terpenoid-quinone biosynthesis - Rhinichthys klamathensis goyatoka (western speckled dace)
KEGG pathway rkg00130
Organism: Rhinichthys klamathensis goyatoka (western speckled dace) (Eukaryotes > Animals > Fishes > Cypriniformes)
Derived from the reference map by orthology, which does not show that the pathway is active here.
Class: Metabolism > Metabolism of cofactors and vitamins

Ubiquinone (UQ), also called coenzyme Q, and plastoquinone (PQ) are electron carriers in oxidative phosphorylation and photosynthesis, respectively. The quinoid nucleus of ubiquinone is derived from the shikimate pathway; 4-hydroxybenzoate is directly formed from chorismate in bacteria, while it can be formed from either chorismate or tyrosine in yeast. The following biosynthesis of terpenoid moiety involves reactions of prenylation, decarboxylation, and three hydroxylations alternating with three methylations. The order of these reactions are somewhat different between bacteria and yeast. Phylloquinone (vitamin K1), menaquinone (vitamin K2), and tocopherol (vitamin E) are fat-soluble vitamins. Phylloquinone is a compound present in all photosynthetic plants serving as a cofactor for photosystem I-mediated electron transport. Menaquinone is an obligatory component of the electron-transfer pathway in bacteria.

Ubiquinone biosynthesis, eukaryotes, 4-hydroxybenzoate + polyprenyl-PP => ubiquinone (module M00128, partly present):
Step 1: 4-Hydroxybenzoate + all-trans-Polyprenyl diphosphate => 4-Hydroxy-3-polyprenylbenzoate. all-trans-Polyprenyl diphosphate + 4-Hydroxybenzoate <=> 4-Hydroxy-3-polyprenylbenzoate + Diphosphate (R05000, EC 2.5.1.39). Catalysed by 4-hydroxybenzoate polyprenyltransferase: coq2 (130072253).
Step 2: 4-Hydroxy-3-polyprenylbenzoate => 3,4-Dihydroxy-5-polyprenylbenzoate. 4-Hydroxy-3-polyprenylbenzoate + 2 Reduced [2Fe-2S] ferredoxin + Oxygen + 2 H+ <=> 3,4-Dihydroxy-5-polyprenylbenzoate + 2 Oxidized [2Fe-2S] ferredoxin + H2O (R08770, EC 1.14.15.45). Catalysed by 4-hydroxy-3-polyprenylbenzoate 5-hydroxylase / 2-methoxy-6-polyprenylphenol 4-hydroxylase: coq6 (130080193).
Step 3: 3,4-Dihydroxy-5-polyprenylbenzoate => 3-Methoxy-4-hydroxy-5-polyprenylbenzoate. 3,4-Dihydroxy-5-polyprenylbenzoate + S-Adenosyl-L-methionine <=> 3-Methoxy-4-hydroxy-5-polyprenylbenzoate + S-Adenosyl-L-homocysteine (R08771, EC 2.1.1.114). Catalysed by polyprenyldihydroxybenzoate methyltransferase / 3-demethylubiquinol 3-O-methyltransferase: coq3 (130090885).
Step 4: 3-Methoxy-4-hydroxy-5-polyprenylbenzoate => 2-Polyprenyl-6-methoxyphenol. Reaction R08772. No gene is listed for this step.
Step 5: 2-Polyprenyl-6-methoxyphenol => 2-Methoxy-6-all-trans-polyprenyl-1,4-benzoquinol. 2-Polyprenyl-6-methoxyphenol + 2 Reduced [2Fe-2S] ferredoxin + Oxygen + 2 H+ <=> 2-Methoxy-6-all-trans-polyprenyl-1,4-benzoquinol + 2 Oxidized [2Fe-2S] ferredoxin + H2O (R13426, EC 1.14.15.46). Catalysed by 4-hydroxy-3-polyprenylbenzoate 5-hydroxylase / 2-methoxy-6-polyprenylphenol 4-hydroxylase: coq6.
Step 6: 2-Methoxy-6-all-trans-polyprenyl-1,4-benzoquinol => 5-Methoxy-2-methyl-3-(all-trans-polyprenyl)benzene-1,4-diol. S-Adenosyl-L-methionine + 2-Methoxy-6-all-trans-polyprenyl-1,4-benzoquinol <=> S-Adenosyl-L-homocysteine + 5-Methoxy-2-methyl-3-(all-trans-polyprenyl)benzene-1,4-diol (R09737, EC 2.1.1.201). Catalysed by 2-methoxy-6-polyprenyl-1,4-benzoquinol methylase: coq5 (130099268).
Step 7: 5-Methoxy-2-methyl-3-(all-trans-polyprenyl)benzene-1,4-diol <=> 2-Polyprenyl-3-methyl-6-methoxy-1,4-benzoquinone. Reaction R13456. No gene is listed for this step.
Step 8: 2-Polyprenyl-3-methyl-6-methoxy-1,4-benzoquinone => 2-Polyprenyl-3-methyl-5-hydroxy-6-methoxy-1,4-benzoquinone. 2-Polyprenyl-3-methyl-6-methoxy-1,4-benzoquinone + NADH + Oxygen <=> 2-Polyprenyl-3-methyl-5-hydroxy-6-methoxy-1,4-benzoquinone + NAD+ + H2O (R13408, EC 1.14.13.253). Catalysed by 3-demethoxyubiquinone 3-hydroxylase (NADH): 130097230, coq7 (130101345).
Step 9: 2-Polyprenyl-3-methyl-5-hydroxy-6-methoxy-1,4-benzoquinone <=> Ubiquinone. 2-Polyprenyl-3-methyl-5-hydroxy-6-methoxy-1,4-benzoquinone + S-Adenosyl-L-methionine <=> Ubiquinone + S-Adenosyl-L-homocysteine (R08781, EC 2.1.1.64). Catalysed by polyprenyldihydroxybenzoate methyltransferase / 3-demethylubiquinol 3-O-methyltransferase: coq3.

Further reactions:
- 5-Methoxy-2-methyl-3-(all-trans-polyprenyl)benzene-1,4-diol => 3-Demethylubiquinol. 5-Methoxy-2-methyl-3-(all-trans-polyprenyl)benzene-1,4-diol + Reduced acceptor + Oxygen <=> 3-Demethylubiquinol + Acceptor + H2O (R12067, EC 1.14.99.60). Catalysed by 3-demethoxyubiquinol 3-hydroxylase: 130097230, coq7.
- Phylloquinol => Vitamin K1 epoxide. Gla protein + Vitamin K1 epoxide + H2O <=> Gla protein precursor + Phylloquinol + CO2 + Oxygen (R05144, EC 4.1.1.90). Catalysed by vitamin K-dependent gamma-carboxylase: ggcx (130087107).
- Vitamin K1 epoxide => Phylloquinone. Phylloquinone + Oxidized dithiothreitol + H2O <=> Vitamin K1 epoxide + Dithiothreitol (R03511, EC 1.17.4.4). Catalysed by vitamin-K-epoxide reductase (warfarin-sensitive): vkorc1l1 (130077417), vkorc1 (130080594).
- Links 2-Polyprenyl-3-methyl-6-methoxy-1,4-benzoquinone and 2-Polyprenyl-3-methyl-5-hydroxy-6-methoxy-1,4-benzoquinone. 2-Polyprenyl-3-methyl-6-methoxy-1,4-benzoquinone + Reduced acceptor + Oxygen <=> 2-Polyprenyl-3-methyl-5-hydroxy-6-methoxy-1,4-benzoquinone + Acceptor + H2O (R08775, EC 1.14.13.-). Catalysed by 3-demethoxyubiquinol 3-hydroxylase: 130097230, coq7.
- Menaquinol => 2,3-Epoxymenaquinone. 2,3-Epoxymenaquinone + Gla protein + H2O <=> Menaquinol + Gla protein precursor + CO2 + Oxygen (R09991, EC 4.1.1.90). Catalysed by vitamin K-dependent gamma-carboxylase: ggcx.
- 2,3-Epoxymenaquinone => Menaquinone. 2,3-Epoxymenaquinone + Dithiothreitol <=> Menaquinone + Oxidized dithiothreitol + H2O (R09992, EC 1.17.4.4). Catalysed by vitamin-K-epoxide reductase (warfarin-sensitive): vkorc1l1, vkorc1.
- L-Tyrosine => 3-(4-Hydroxyphenyl)pyruvate. L-Tyrosine + 2-Oxoglutarate <=> 3-(4-Hydroxyphenyl)pyruvate + L-Glutamate (R00734, EC 2.6.1.5). Catalysed by tyrosine aminotransferase: tat (130094827).
- 3-(4-Hydroxyphenyl)pyruvate => Homogentisate. 3-(4-Hydroxyphenyl)pyruvate + Oxygen <=> Homogentisate + CO2 (R02521, EC 1.13.11.27). Catalysed by 4-hydroxyphenylpyruvate dioxygenase: hpdb (130102054).
- 2-Hexaprenyl-3-methyl-5-hydroxy-6-methoxy-1,4-benzoquinone => Ubiquinone. 2-Hexaprenyl-3-methyl-5-hydroxy-6-methoxy-1,4-benzoquinone + S-Adenosyl-L-methionine <=> Ubiquinone-6 + S-Adenosyl-L-homocysteine (R02175, EC 2.1.1.64). Catalysed by polyprenyldihydroxybenzoate methyltransferase / 3-demethylubiquinol 3-O-methyltransferase: coq3.
- S-Adenosyl-L-methionine + 3-Demethylubiquinone-9 <=> S-Adenosyl-L-homocysteine + Ubiquinone-9 (R07235, EC 2.1.1.64). Catalysed by polyprenyldihydroxybenzoate methyltransferase / 3-demethylubiquinol 3-O-methyltransferase: coq3.
- 2-Polyprenyl-6-methoxyphenol + Oxygen <=> 2-Polyprenyl-6-methoxy-1,4-benzoquinone + H2O (R08773, EC 1.14.13.-). Catalysed by 4-hydroxy-3-polyprenylbenzoate 5-hydroxylase / 2-methoxy-6-polyprenylphenol 4-hydroxylase: coq6.
- 2-Polyprenyl-6-methoxy-1,4-benzoquinone + S-Adenosyl-L-methionine <=> 2-Polyprenyl-3-methyl-6-methoxy-1,4-benzoquinone + S-Adenosyl-L-homocysteine (R08774). Catalysed by 2-methoxy-6-polyprenyl-1,4-benzoquinol methylase: coq5.
